Guanine degradation in Teichococcus coralli

Class: Purine metabolism. Proteins placed by automatic annotation (unreviewed entries).

Sub-pathway: xanthine from guanine
Step 1 of 1: guanine deaminase (EC 3.5.4.3). Genes: guaD (E0493_16340, A0A845BFP8)
  guanine + H2O + H(+) = xanthine + NH4(+) [RHEA:14665]
